Organism: Nibricoccus aquaticus. Proteins placed by automatic annotation (unreviewed entries).

Sub-pathway: sn-glycerol 3-phosphate from glycerol
Step 1 of 1: glycerol kinase (EC 2.7.1.30). Genes: glpK (CMV30_06480, A0A290Q554)
  glycerol + ATP = sn-glycerol 3-phosphate + ADP + H(+) [RHEA:21644]

Pathway: glycerol degradation via glycerol kinase pathway (polyol metabolism) in Nibricoccus aquaticus.
